Organism: Leucothrix arctica. Proteins placed by automatic annotation (unreviewed entries).

Sub-pathway: AMP from ADP
Step 1 of 1: adenylate kinase (EC 2.7.4.3). Genes: adk (DKT75_08375, A0A317CDP2)
  AMP + ATP = 2 ADP [RHEA:12973]

Sub-pathway: AMP from adenine
Step 1 of 1: adenine phosphoribosyltransferase (EC 2.4.2.7). Genes: apt (DKT75_05465, A0A317CKE1)
  AMP + diphosphate = 5-phospho-alpha-D-ribose 1-diphosphate + adenine [RHEA:16609]

Not placed at a step:
Other members. Genes: DKT75_10600 (A0A317CJB9)

Pathway: AMP biosynthesis via salvage pathway (purine metabolism) in Leucothrix arctica.
